# Protein homeostasis > ubiquitin-proteasome system > ubiquitin-fold protein conjugation > ubiquitin conjugation (ubiquitylation) > ubiquitin-ligase E3 activities

Organism: Lotus japonicus
Source: MapMan bin assignment (MapMan store resource 543)

Protein homeostasis > ubiquitin-proteasome system > ubiquitin-fold protein conjugation > ubiquitin conjugation (ubiquitylation) > ubiquitin-ligase E3 activities > HECT-type E3 ligase activities (11):
lotjagi6g1v0262400 lotjagi1g1v0682500 lotjagi3g1v0521100 lotjagi1g1v0135300 lotjagi5g1v0074600 lotjagi4g1v0020600 lotjagi6g1v0286700 lotjagi1g1v0559300 lotjagi1g1v0342400 lotjagi4g1v0162300 lotjagi4g1v0008500

Protein homeostasis > ubiquitin-proteasome system > ubiquitin-fold protein conjugation > ubiquitin conjugation (ubiquitylation) > ubiquitin-ligase E3 activities > U-Box E3 ligase activities (40):
lotjagi3g1v0471300, lotjagi6g1v0101500, lotjagi6g1v0318800, lotjagi5g1v0105900, lotjagi3g1v0152700, lotjagi3g1v0399500, lotjagi4g1v0364100, lotjagi5g1v0105800, lotjagi1g1v0708200, lotjagi2g1v0389200, lotjagi1g1v0567500, lotjagi5g1v0035300, lotjagi4g1v0119100, lotjagi1g1v0787300, lotjagi2g1v0191600, lotjagi3g1v0511400, lotjagi1g1v0592900, lotjagi5g1v0015300, lotjagi3g1v0471400, lotjagi3g1v0113500, lotjagi4g1v0080000, lotjagi5g1v0193000, lotjagi6g1v0104900, lotjagi4g1v0408100, lotjagi3g1v0182900,
lotjagi5g1v0270900, lotjagi4g1v0236000, lotjagi1g1v0108400, lotjagi2g1v0372400, lotjagi5g1v0182000, lotjagi1g1v0582400, lotjagi2g1v0251200, lotjagi1g1v0290900, lotjagi3g1v0272700, lotjagi2g1v0411500, lotjagi6g1v0054100, lotjagi2g1v0319800, lotjagi1g1v0737600, lotjagi1g1v0183700, lotjagi4g1v0076000

Protein homeostasis > ubiquitin-proteasome system > ubiquitin-fold protein conjugation > ubiquitin conjugation (ubiquitylation) > ubiquitin-ligase E3 activities > RING-domain E3 ligase activities (189):
lotjagi3g1v0112100, lotjagi3g1v0162000, lotjagi3g1v0296000, lotjagi3g1v0445700, lotjagi2g1v0249300, lotjagi5g1v0117000, lotjagi1g1v0460400, lotjagi6g1v0140600, lotjagi2g1v0394400, lotjagi6g1v0304500, lotjagi1g1v0599300, lotjagi1g1v0227600, lotjagi4g1v0138700, lotjagi6g1v0077400, lotjagi1g1v0770100, lotjagi1g1v0307200, lotjagi1g1v0075900, lotjagi4g1v0407400, lotjagi5g1v0331400, lotjagi5g1v0132600, lotjagi1g1v0088400, lotjagi3g1v0100000, lotjagi3g1v0388500, lotjagi6g1v0098400, lotjagi3g1v0055300,
lotjagi6g1v0034700, lotjagi1g1v0356100, lotjagi2g1v0252700, lotjagi2g1v0072000, lotjagi1g1v0141200, lotjagi2g1v0076400, lotjagi1g1v0002200, lotjagi4g1v0221400, lotjagi6g1v0095700, lotjagi3g1v0444000_lc, lotjagi3g1v0035100, lotjagi1g1v0634000_lc, lotjagi3g1v0139500, lotjagi3g1v0452500, lotjagi4g1v0085300, lotjagi2g1v0318300, lotjagi3g1v0282800, lotjagi1g1v0544500, lotjagi1g1v0502900, lotjagi1g1v0755800, lotjagi5g1v0303400, lotjagi3g1v0005900_lc, lotjagi4g1v0054900, lotjagi4g1v0348700, lotjagi1g1v0775200,
lotjagi4g1v0241400, lotjagi6g1v0325500, lotjagi2g1v0274900, lotjagi3g1v0443900, lotjagi5g1v0224800, lotjagi2g1v0333700_lc, lotjagi2g1v0303500, lotjagi3g1v0048100, lotjagi3g1v0484900, lotjagi3g1v0385600, lotjagi1g1v0393900, lotjagi1g1v0656100, lotjagi4g1v0457200, lotjagi5g1v0066400, lotjagi4g1v0392200, lotjagi4g1v0250600, lotjagi6g1v0125500, lotjagi2g1v0205100, lotjagi1g1v0606000, lotjagi5g1v0255700, lotjagi5g1v0077300, lotjagi5g1v0190600, lotjagi3g1v0493700, lotjagi3g1v0131800, lotjagi6g1v0302800,
lotjagi2g1v0378100, lotjagi1g1v0568700, lotjagi3g1v0155100, lotjagi1g1v0469400, lotjagi4g1v0244600, lotjagi5g1v0259100, lotjagi1g1v0479400, lotjagi1g1v0763600, lotjagi1g1v0603800, lotjagi1g1v0285800, lotjagi6g1v0251900, lotjagi4g1v0453800, lotjagi4g1v0294800, lotjagi6g1v0332300, lotjagi3g1v0146500, lotjagi4g1v0169500, lotjagi1g1v0157700, lotjagi4g1v0224700, lotjagi4g1v0132900, lotjagi4g1v0435600, lotjagi5g1v0245700, lotjagi4g1v0273800, lotjagi1g1v0467700, lotjagi4g1v0437300, lotjagi4g1v0410700,
lotjagi1g1v0456100, lotjagi2g1v0145600, lotjagi1g1v0727200, lotjagi4g1v0460200, lotjagi5g1v0302500, lotjagi5g1v0077600, lotjagi2g1v0372500, lotjagi3g1v0448900, lotjagi1g1v0508900, lotjagi3g1v0231200, lotjagi4g1v0170000, lotjagi1g1v0727100, lotjagi6g1v0298400, lotjagi2g1v0156100, lotjagi1g1v0502800_lc, lotjagi4g1v0394000, lotjagi1g1v0710300, lotjagi4g1v0352100, lotjagi1g1v0389500, lotjagi2g1v0146500, lotjagi4g1v0407300, lotjagi2g1v0180200, lotjagi4g1v0362600, lotjagi6g1v0114800, lotjagi5g1v0352800_lc,
lotjagi2g1v0297200, lotjagi2g1v0202400, lotjagi5g1v0352300, lotjagi5g1v0255800, lotjagi3g1v0375800, lotjagi5g1v0268100, lotjagi1g1v0014100, lotjagi2g1v0334000, lotjagi5g1v0353500, lotjagi1g1v0440300, lotjagi5g1v0027100, lotjagi3g1v0407100, lotjagi5g1v0019300, lotjagi1g1v0799200, lotjagi1g1v0053500, lotjagi1g1v0692300, lotjagi5g1v0106900, lotjagi1g1v0261000, lotjagi3g1v0126700, lotjagi4g1v0263900, lotjagi3g1v0320300, lotjagi3g1v0056700, lotjagi4g1v0038400, lotjagi6g1v0031300, lotjagi6g1v0063000,
lotjagi3g1v0060600, lotjagi3g1v0014600, lotjagi3g1v0056500_lc, lotjagi2g1v0432200, lotjagi2g1v0207100, lotjagi5g1v0184200, lotjagi1g1v0533200, lotjagi6g1v0090000, lotjagi3g1v0396300, lotjagi3g1v0209600, lotjagi1g1v0482200_lc, lotjagi1g1v0321500, lotjagi1g1v0278800, lotjagi5g1v0219200, lotjagi2g1v0353400, lotjagi1g1v0141600, lotjagi1g1v0482300, lotjagi1g1v0068000, lotjagi1g1v0316200, lotjagi6g1v0029400, lotjagi6g1v0006100, lotjagi4g1v0055700, lotjagi1g1v0760400, lotjagi3g1v0454700, lotjagi1g1v0029000,
lotjagi4g1v0294900, lotjagi5g1v0063000, lotjagi6g1v0276300, lotjagi4g1v0338500, lotjagi4g1v0076300, lotjagi2g1v0360500, lotjagi4g1v0188600, lotjagi3g1v0285400, lotjagi1g1v0792700, lotjagi4g1v0027900, lotjagi6g1v0333500, lotjagi5g1v0259900, lotjagi1g1v0341100, lotjagi1g1v0561900

Protein homeostasis > ubiquitin-proteasome system > ubiquitin-fold protein conjugation > ubiquitin conjugation (ubiquitylation) > ubiquitin-ligase E3 activities > RBR-type E3 ligase activities (17):
lotjagi2g1v0335000, lotjagi2g1v0335100_lc, lotjagi2g1v0363600, lotjagi3g1v0293800, lotjagi3g1v0364600, lotjagi3g1v0364700_lc, lotjagi3g1v0497500, lotjagi3g1v0505000, lotjagi3g1v0515000, lotjagi5g1v0357200, lotjagi6g1v0090600, lotjagi6g1v0132000, lotjagi6g1v0133500, lotjagi6g1v0194100, lotjagi6g1v0220300_lc, lotjagi6g1v0220400, lotjagi6g1v0276200

Identifier: 19.2.2.1.4
Parent bin: Protein homeostasis > ubiquitin-proteasome system > ubiquitin-fold protein conjugation > ubiquitin conjugation (ubiquitylation)
Child terms with annotated genes: Protein homeostasis > ubiquitin-proteasome system > ubiquitin-fold protein conjugation > ubiquitin conjugation (ubiquitylation) > ubiquitin-ligase E3 activities > HECT-type E3 ligase activities (11); Protein homeostasis > ubiquitin-proteasome system > ubiquitin-fold protein conjugation > ubiquitin conjugation (ubiquitylation) > ubiquitin-ligase E3 activities > U-Box E3 ligase activities (40); Protein homeostasis > ubiquitin-proteasome system > ubiquitin-fold protein conjugation > ubiquitin conjugation (ubiquitylation) > ubiquitin-ligase E3 activities > RING-domain E3 ligase activities (189); Protein homeostasis > ubiquitin-proteasome system > ubiquitin-fold protein conjugation > ubiquitin conjugation (ubiquitylation) > ubiquitin-ligase E3 activities > RBR-type E3 ligase activities (17)
